L-homocysteine biosynthesis in Pontivivens insulae

Class: Amino-acid biosynthesis. Proteins placed by automatic annotation (unreviewed entries).

Sub-pathway: L-homocysteine from S-adenosyl-L-homocysteine
Step 1 of 1: adenosylhomocysteinase (EC 3.13.2.1). Genes: ahcY (POI8812_00857, A0A2R8A8J8)
  S-adenosyl-L-homocysteine + H2O = L-homocysteine + adenosine [RHEA:21708]
